Coenzyme metabolism > chlorophyll metabolism > chlorophyll catabolism > chlorophyll b reductase complex
Lolium perenne, MapMan bin assignment (PLAZA 5.0)

Identifier: 7.13.2.4
Parent bin: Coenzyme metabolism > chlorophyll metabolism > chlorophyll catabolism
Child terms with annotated genes: Coenzyme metabolism > chlorophyll metabolism > chlorophyll catabolism > chlorophyll b reductase complex > component NYC1 (1); Coenzyme metabolism > chlorophyll metabolism > chlorophyll catabolism > chlorophyll b reductase complex > component NOL (1)

Coenzyme metabolism > chlorophyll metabolism > chlorophyll catabolism > chlorophyll b reductase complex > component NYC1 (1):
V3.Lp_chr3_0G6646

Coenzyme metabolism > chlorophyll metabolism > chlorophyll catabolism > chlorophyll b reductase complex > component NOL (1):
- V3.Lp_chr4_0G8662
